EMBL GEMs Myxococcus xanthus DK 1622: Reactions with no subsystem
Organism: Myxococcus xanthus DK 1622
28 reactions and 24 genes.

- Nicotinamide adenine dinucleotide + 1-Propanol <=> H+ + Nicotinamide adenine dinucleotide - reduced + Propanal in the cytosol. Alcohol dehydrogenase (propanol) (EC 1.1.1.202), encoded by MXAN_RS27280 [WP_011555583_1] or MXAN_RS13955 [WP_020478803_1].
- O-Acetyl-L-serine + Thiosulfate => Acetate + S-Sulfo-L-cysteine in the cytosol. CYSS2 (EC 2.5.1.47), encoded by WP_011552847.1.
- (S)-3-Hydroxydodecanoyl-CoA <=> H2O + Trans Dodec 2 enoyl CoA in the cytosol. 3 hydroxyacyl CoA dehydratase  3 hydroxydodecanoyl CoA, encoded by MXAN_RS18225 [WP_011553770_1] or MXAN_RS27100 [WP_011555547_1].
- Reduced FMN + Nicotinamide adenine dinucleotide phosphate => FMN + H+ + Nicotinamide adenine dinucleotide phosphate - reduced in the cytosol. NAD(P)H-flavin oxidoreductase (EC 1.5.1.39), no gene assigned.
- Glutaredoxin (oxidized) + 2 Reduced glutathione => Glutaredoxin (reduced) + Oxidized glutathione in the cytosol. Glutaredoxin reductase (EC 1.8.4.2), encoded by grxD [WP_011552108_1] or grxC [WP_011554877_1].
- Acetoacetyl-CoA + H+ + Nicotinamide adenine dinucleotide - reduced <=> Nicotinamide adenine dinucleotide + S 3 Hydroxybutyryl CoA in the cytosol. 3 hydroxyacyl CoA dehydrogenase  acetoacetyl CoA, encoded by MXAN_RS18435 [WP_011553812_1] or MXAN_RS24960 [WP_011555109_1].
- S 3 Hydroxybutyryl CoA <=> Crotonoyl-CoA + H2O in the cytosol. 3 hydroxyacyl CoA dehydratase  3 hydroxybutanoyl CoA, encoded by MXAN_RS18225 [WP_011553770_1] or MXAN_RS27100 [WP_011555547_1].
- 4-Hydroxy-2-oxopentanoate => Acetaldehyde + Pyruvate in the cytosol. HOPNTAL3 (EC 4.1.3.39), no gene assigned.
- Acetaldehyde + H+ + Nicotinamide adenine dinucleotide phosphate - reduced => Ethanol + Nicotinamide adenine dinucleotide phosphate in the cytosol. Alcohol dehydrogenase (ethanol, NADP) (EC 1.1.1.71), encoded by MXAN_RS32940 [WP_011556727_1].
- 5-Formamido-1-(5-phospho-D-ribosyl)imidazole-4-carboxamide => H2O + IMP in the cytosol. IMP cyclohydrolase (EC 3.5.4.10), encoded by purH [WP_011552974_1].
- 3-Oxohexanoyl-CoA + Coenzyme A => Acetyl-CoA + Butanoyl-CoA in the cytosol. 3-ketoacyl-CoA thiolase (EC 2.3.1.9), encoded by MXAN_RS18395 [WP_011553804_1] or fadI [WP_011555337_1].
- Acetoacetyl-CoA + Acetyl-CoA + H2O => Coenzyme A + H+ + Hydroxymethylglutaryl CoA in the cytosol. Hydroxymethylglutaryl CoA synthase (ir) (EC 2.3.3.10), encoded by MXAN_RS20715 [WP_011554270_1] or WP_020478108.1.
- 2 H+ + 2 Nicotinamide adenine dinucleotide phosphate - reduced + Hydroxymethylglutaryl CoA => Coenzyme A + 2 Nicotinamide adenine dinucleotide phosphate + R Mevalonate in the cytosol. Hydroxymethylglutaryl CoA reductase (ir) (EC 1.1.1.34), encoded by MXAN_RS24385 [WP_011554996_1].
- 3-Oxooctanoyl-CoA + Coenzyme A => Acetyl-CoA + Hexanoyl-CoA (n-C6:0CoA) in the cytosol. 3-ketoacyl-CoA thiolase (EC 2.3.1.9), encoded by fadI [WP_011555337_1].
- 3-Oxodecanoyl-CoA + Coenzyme A => Acetyl-CoA + Octanoyl-CoA (n-C8:0CoA) in the cytosol. 3-ketoacyl-CoA thiolase (EC 2.3.1.9), encoded by fadI [WP_011555337_1].
- 3-Oxododecanoyl-CoA + Coenzyme A => Acetyl-CoA + Decanoyl-CoA (n-C10:0CoA) in the cytosol. 3-ketoacyl-CoA thiolase (EC 2.3.1.9), encoded by fadI [WP_011555337_1].
- 3-Oxotetradecanoyl-CoA + Coenzyme A => Acetyl-CoA + Dodecanoyl-CoA (n-C12:0CoA) in the cytosol. 3-ketoacyl-CoA thiolase (EC 2.3.1.9), encoded by fadI [WP_011555337_1].
- 3-Oxohexadecanoyl-CoA + Coenzyme A => Acetyl-CoA + Tetradecanoyl-CoA (n-C14:0CoA) in the cytosol. 3-ketoacyl-CoA thiolase (EC 2.3.1.9), encoded by fadI [WP_011555337_1].
- Coenzyme A + Nicotinamide adenine dinucleotide + 2R 2 Methyl 3 oxopropanoate => CO2 + Nicotinamide adenine dinucleotide - reduced + Propanoyl-CoA in the cytosol. Methylmalonate semialdehyde dehydrogenase, no gene assigned.
- 3-Phospho-D-glyceroyl phosphate + ADP <=> 3-Phospho-D-glycerate + ATP in the cytosol. Phosphoglycerate kinase, encoded by MXAN_RS13650 [WP_011552883_1].
- 3-Phospho-D-glycerate <=> D-Glycerate 2-phosphate in the cytosol. Phosphoglycerate mutase (EC 5.4.2.12), encoded by MXAN_RS12435 [WP_011552642_1].
- 2 S-Adenosyl-L-methionine + Coproporphyrinogen III + 2 Nicotinamide adenine dinucleotide phosphate - reduced + 2 Ferredoxin (oxidized form 4:2) => 2 CO2 + 2 5'-Deoxyadenosine + 2 H+ + 2 L-Methionine + 2 Nicotinamide adenine dinucleotide phosphate + Protoporphyrinogen IX + 2 Ferredoxin (reduced form 4:2) in the cytosol. Oxygen Independent coproporphyrinogen-III oxidase, encoded by MXAN_RS13990 [WP_011552949_1].
- H+ + Nicotinamide adenine dinucleotide - reduced + 2 Nicotinamide adenine dinucleotide phosphate + Ferredoxin (reduced form 4:2) => Nicotinamide adenine dinucleotide + 2 Nicotinamide adenine dinucleotide phosphate - reduced + Ferredoxin (oxidized form 4:2) in the cytosol. Ferredoxin : nadp reductase, encoded by MXAN_RS25895 [WP_011555301_1].
- 0.000215957 10-Formyltetrahydrofolate + 0.497466 L-Alanine + 0.000215957 S-Adenosyl-L-methionine + 0.286451 L-Arginine + 0.233442 L-Asparagine + 0.233442 L-Aspartate + 52.4155 ATP + 0.00504062 Calcium + 0.00504062 Chloride + 0.000557809 Coenzyme A + 9.68419e-05 Co2+ + 0.129292 CTP + 0.000686609 Cu2+ + 0.0886878 L-Cysteine + 0.0253397 DATP + 0.0261638 DCTP + 0.0261638 DGTP + 0.0253397 DTTP + 0.000215957 Flavin adenine dinucleotide oxidized + 0.00650293 Fe2+ + 0.00756142 Fe3+ + 0.254849 L-Glutamine + 0.254849 L-Glutamate + 0.59329 Glycine + 0.208303 GTP + 47.0666 H2O + 0.0917461 L-Histidine + 0.281354 L-Isoleucine + 0.189029 Potassium + 0.436303 L-Leucine + 0.332324 L-Lysine + 0.148832 L-Methionine + 0.00840103 Magnesium + 0.000215957 5,10-Methylenetetrahydrofolate + 0.000669178 Mn2+ + 9.68419e-05 Menaquinol 8 + 0.00177318 Nicotinamide adenine dinucleotide + 0.000432883 Nicotinamide adenine dinucleotide phosphate + 0.179414 L-Phenylalanine + 0.214074 L-Proline + 0.000215957 Pyridoxal 5'-phosphate + 0.000215957 Riboflavin + 0.208977 L-Serine + 0.004201 Sulfate + 0.000215957 5,6,7,8-Tetrahydrofolate + 0.000215957 Thiamine diphosphate + 0.245675 L-Threonine + 0.0550478 L-Tryptophan + 0.133541 L-Tyrosine + 0.0968419 Undecaprenyl-diphospho-N-acetylmuramoyl-(N-acetylglucosamine)-L-ala-D-glu-meso-2,6-diaminopimeloyl-D-ala-D-ala + 0.139553 UTP + 0.409798 L-Valine + 0.000330231 Zinc => 52.2462 ADP + 52.2462 H+ + 52.242 Phosphate + 0.749462 Diphosphate in the cytosol. Biomass reaction, no gene assigned.
- L-Cysteine + H+ + Nicotinamide adenine dinucleotide phosphate - reduced => L-Alanine + Hydrogen sulfide + Nicotinamide adenine dinucleotide phosphate in the cytosol. Cysteine lyase (nadph), encoded by MXAN_RS07630 [WP_011551681_1].
- H2O + L Cystathionine => 2-Oxobutanoate + L-Cysteine + Ammonium in the cytosol. Cystathionine g lyase, encoded by MXAN_RS09870 [WP_011552119_1].
- L-Cysteine + O-Succinyl-L-homoserine => H+ + Succinate + L Cystathionine in the cytosol. O succinylhomoserine lyase  L cysteine, encoded by MXAN_RS04665 [WP_011551091_1].
- H2O + L Cystathionine => L-Homocysteine + Ammonium + Pyruvate in the cytosol. Cystathionine b lyase, encoded by MXAN_RS04660 [WP_011551090_1].